MapMan bin: Lipid metabolism > glycerolipid biosynthesis > phosphatidylcholine > phosphatidylcholine:diacylglycerol cholinephosphotransferase (PDCT)
Species: Marchantia polymorpha
Database: MapMan bin assignment (PLAZA 5.0)
Identifier: 5.2.5.7
Parent bin: Lipid metabolism > glycerolipid biosynthesis > phosphatidylcholine

Genes assigned to this bin (1):
- Mapoly0019s0013
